EMBL GEMs Acetobacter cibinongensis 4H 1: Cofactor and Prosthetic Group Biosynthesis
Organism: Acetobacter cibinongensis 4H 1
131 reactions and 102 genes.
The model file names no subsystems; reactions are grouped by the subsystem or pathway that their identifiers have in BiGG, VMH, KEGG or MetaCyc, so a group may be only a fragment of its pathway.

1. 4-amino-4-deoxychorismate synthase, EC 2.6.1.85
   Chorismate + L-Glutamine -> 4-amino-4-deoxychorismate + L-Glutamate  (cytosol)
   Genes: WP_048837972.1 and WP_048839231.1

2. 4-aminobenzoate synthase, EC 4.1.3.38
   4-amino-4-deoxychorismate -> 4-Aminobenzoate + H+ + Pyruvate  (cytosol)
   Genes: WP_084597642.1

3. Dihydropteroate synthase, EC 2.5.1.15
   4-Aminobenzoate + 6-hydroxymethyl-dihydropterin pyrophosphate -> Dihydropteroate + Diphosphate  (cytosol)
   Genes: WP_048838920.1

4. Dihydrofolate synthase, EC 6.3.2.17
   ATP + Dihydropteroate + L-Glutamate -> ADP + 7,8-Dihydrofolate + H+ + Phosphate  (cytosol)
   Genes: WP_048838920.1 or WP_084597607.1

5. Dihydrofolate reductase, EC 1.5.1.3
   7,8-Dihydrofolate + H+ + NADPH <-> NADP+ + 5,6,7,8-Tetrahydrofolate  (cytosol)

6. Gamma-glutamylcysteine synthetase, EC 6.3.2.2
   ATP + L-Cysteine + L-Glutamate -> ADP + Gamma-L-Glutamyl-L-cysteine + H+ + Phosphate  (cytosol)

7. Glutathione synthetase, EC 6.3.2.3
   ATP + Gamma-L-Glutamyl-L-cysteine + Glycine -> ADP + Reduced glutathione + H+ + Phosphate  (cytosol)
   Genes: WP_048838792.1

8. Formaldehyde glutathione ligase (spontaneous), EC 4.4.1.22
   Formaldehyde + Reduced glutathione <-> Hydroxymethylglutathione  (cytosol)
   Genes: none (spontaneous)

9. Formaldehyde dehydrogenase, EC 1.1.1, 1.1.1.284
   Hydroxymethylglutathione + NAD+ <-> S-Formylglutathione + H+ + NADH  (cytosol)
   Genes: WP_048837210.1 or WP_048839684.1

10. S-Formylglutathione hydralase, EC 3.1.2.12
   S-Formylglutathione + H2O -> Formate + Reduced glutathione + H+  (cytosol)
   Genes: WP_025829447.1

11. Glutathione oxidoreductase, EC 1.8.1.7
   Oxidized glutathione + H+ + NADPH <-> 2 Reduced glutathione + NADP+  (cytosol)
   Genes: WP_048839060.1

12. Glutamyl-tRNA synthetase, EC 6.1.1.24
   ATP + L-Glutamate + TRNA (Glu) -> AMP + L-Glutamyl-tRNA(Glu) + Diphosphate  (cytosol)
   Genes: WP_048837995.1 or WP_048838345.1

13. Glutamyl-tRNA reductase, EC 1.2.1.70
   L-Glutamyl-tRNA(Glu) + H+ + NADPH -> L-Glutamate 1-semialdehyde + NADP+ + TRNA (Glu)  (cytosol)

14. Glutamate-1-semialdehyde aminotransferase, EC 5.4.3.8
   L-Glutamate 1-semialdehyde <-> 5-Amino-4-oxopentanoate  (cytosol)

15. Porphobilinogen synthase, EC 4.2.1.24
   2 5-Amino-4-oxopentanoate -> H+ + 2 H2O + Porphobilinogen  (cytosol)
   Genes: WP_048837983.1

16. Hydroxymethylbilane synthase, EC 4.3.1.8
   H2O + 4 Porphobilinogen -> Hydroxymethylbilane + 4 Ammonium  (cytosol)

17. Uroporphyrinogen-III synthase, EC 4.2.1.75
   Hydroxymethylbilane -> H2O + Uroporphyrinogen III  (cytosol)

18. Uroporphyrinogen methyltransferase, EC 2.1.1.107
   2 S-Adenosyl-L-methionine + Uroporphyrinogen III -> 2 S-Adenosyl-L-homocysteine + Dihydrosirohydrochlorin + H+  (cytosol)
   Genes: WP_048837128.1

19. Sirohydrochlorin dehydrogenase (NAD), EC 1.3.1.76
   Dihydrosirohydrochlorin + NAD+ -> H+ + NADH + Sirohydrochlorin  (cytosol)
   Genes: WP_048837128.1

20. Sirohydrochlorin ferrochelatase, EC 4.99.1.4
   Fe2+ + Sirohydrochlorin -> 3 H+ + Siroheme  (cytosol)
   Genes: WP_048837128.1

21. Uroporphyrinogen decarboxylase (uroporphyrinogen III), EC 4.1.1.37
   4 H+ + Uroporphyrinogen III -> 4 CO2 + Coproporphyrinogen III  (cytosol)
   Genes: WP_048838978.1

22. Coproporphyrinogen oxidase (O2 required), EC 1.3.3.3
   Coproporphyrinogen III + 2 H+ + O2 -> 2 CO2 + 2 H2O + Protoporphyrinogen IX  (cytosol)
   Genes: WP_048838236.1 or WP_048838387.1

23. Protoporphyrinogen oxidase (aerobic), EC 1.3.3.4
   1.5 O2 + Protoporphyrinogen IX -> 3 H2O + Protoporphyrin  (cytosol)
   Genes: WP_048838976.1

24. Ferrochelatase, EC 4.99.1.1
   Fe2+ + Protoporphyrin -> 2 H+ + Protoheme  (cytosol)
   Genes: WP_048839182.1

25. Heme O synthase, EC 2.5.1.-
   Farnesyl diphosphate + H2O + Protoheme -> Heme O + Diphosphate  (cytosol)
   Genes: WP_048838795.1

26. Oxygen Independent coproporphyrinogen-III oxidase, EC 1.3.99.22
   2 S-Adenosyl-L-methionine + Coproporphyrinogen III -> 2 CO2 + 2 5'-Deoxyadenosine + 2 L-Methionine + Protoporphyrinogen IX  (cytosol)
   Genes: WP_048838387.1 or WP_048838882.1

27. 5'-deoxyadenosine nuclosidase
   5'-Deoxyadenosine + H2O -> 5'-deoxyribose + Adenine  (cytosol)

28. O-Phospho-4-hydroxy-L-threonine:2-oxoglutarate aminotransferase, EC 2.6.1.52
   L-Glutamate + 2-Oxo-3-hydroxy-4-phosphobutanoate <-> 2-Oxoglutarate + O-Phospho-4-hydroxy-L-threonine  (cytosol)

29. 4-Hydroxy-L-threonine synthase, EC 4.2.3.1
   H2O + O-Phospho-4-hydroxy-L-threonine -> 4-Hydroxy-L-threonine + Phosphate  (cytosol)
   Genes: WP_048838799.1

30. Pyridoxine 5'-phosphate synthase
   1-deoxy-D-xylulose 5-phosphate + NAD+ + O-Phospho-4-hydroxy-L-threonine -> CO2 + H+ + 2 H2O + NADH + Pyridoxine 5'-phosphate + Phosphate  (cytosol)
   Genes: WP_048837439.1 and WP_048837440.1

31. Pyridoxine 5'-phosphate oxidase, EC 1.4.3.5
   O2 + Pyridoxine 5'-phosphate -> Hydrogen peroxide + Pyridoxal 5'-phosphate  (cytosol)
   Genes: WP_048838874.1 or WP_048839295.1

32. D-alanine transaminase
   D-Alanine + Pyridoxal 5'-phosphate -> Pyridoxamine 5'-phosphate + Pyruvate  (cytosol)
   Genes: WP_048839550.1

33. Hypothetical enyme, EC 3.1.3.74
   H2O + Pyridoxamine 5'-phosphate -> Phosphate + Pyridoxamine  (cytosol)

34. Pyridoxamine 5'-phosphate oxidase, EC 1.4.3.5
   H2O + O2 + Pyridoxamine 5'-phosphate -> Hydrogen peroxide + Ammonium + Pyridoxal 5'-phosphate  (cytosol)
   Genes: WP_048838874.1 or WP_048839295.1

35. Alanine transaminase
   L-Alanine + Pyridoxal 5'-phosphate -> Pyridoxamine 5'-phosphate + Pyruvate  (cytosol)
   Genes: WP_048839550.1

36. Pyridoxal 5-phosphate phosphatase, EC 3.1.3.74
   H2O + Pyridoxal 5'-phosphate -> Phosphate + Pyridoxal  (cytosol)
   Genes: WP_048838398.1

37. Pyridoxal kinase, EC 2.7.1.35
   ATP + Pyridoxal -> ADP + H+ + Pyridoxal 5'-phosphate  (cytosol)

38. Pyridoxine 5-phosphate phosphatase, EC 3.1.3.74
   H2O + Pyridoxine 5'-phosphate -> Phosphate + Pyridoxine  (cytosol)
   Genes: WP_048838398.1

39. S-adenosylmethione:2-demthylmenaquinole methyltransferase (menaquinone 8), EC 2.1.1.163
   2-Demethylmenaquinol 8 + S-Adenosyl-L-methionine -> S-Adenosyl-L-homocysteine + H+ + Menaquinol 8  (cytosol)
   Genes: WP_048837860.1 or WP_048839219.1

40. 4-amino-2-methyl-5-phosphomethylpyrimidine synthetase
   5-amino-1-(5-phospho-D-ribosyl)imidazole + H2O -> 4-Amino-2-methyl-5-phosphomethylpyrimidine + 2 Formate + 4 H+  (cytosol)
   Genes: WP_048837889.1

41. Phosphomethylpyrimidine kinase, EC 2.7.4.7
   4-Amino-2-methyl-5-phosphomethylpyrimidine + ATP -> 2-Methyl-4-amino-5-hydroxymethylpyrimidine diphosphate + ADP  (cytosol)
   Genes: WP_048838919.1

42. 2-Methyl-4-amino-5-hydroxymethylpyrimidine diphosphatase
   2-Methyl-4-amino-5-hydroxymethylpyrimidine diphosphate + H2O -> 4-Amino-2-methyl-5-phosphomethylpyrimidine + H+ + Phosphate  (cytosol)
   Genes: WP_048837766.1 or WP_048838398.1

43. Thiamine-phosphate diphosphorylase, EC 2.5.1.3
   2-Methyl-4-amino-5-hydroxymethylpyrimidine diphosphate + 4-Methyl-5-(2-phosphoethyl)-thiazole + H+ -> Diphosphate + Thiamin monophosphate  (cytosol)
   Genes: WP_048838919.1 or WP_048839329.1

44. Thiamine-phosphate kinase, EC 2.7.4.16
   ATP + Thiamin monophosphate -> ADP + Thiamine diphosphate  (cytosol)
   Genes: WP_048839210.1 or WP_048839514.1

45. Thiamin pyrophosphatase, EC 3.6.1.15
   H2O + Thiamine diphosphate -> H+ + Phosphate + Thiamin monophosphate  (cytosol)
   Genes: WP_048837766.1

46. 4-amino-2-methyl-5-phosphomethylpyrimidine synthetase
   5-amino-1-(5-phospho-D-ribosyl)imidazole + H2O + NAD+ -> 4-Amino-2-methyl-5-phosphomethylpyrimidine + 2 Formate + 3 H+ + NADH  (cytosol)
   Genes: WP_048837889.1

47. Aspartate 1-decarboxylase, EC 4.1.1.15
   L-Aspartate + H+ -> Beta-Alanine + CO2  (cytosol)
   Genes: WP_048839324.1

48. Pantothenate synthase, EC 6.3.2.1
   Beta-Alanine + ATP + (R)-Pantoate -> AMP + H+ + (R)-Pantothenate + Diphosphate  (cytosol)
   Genes: WP_048837963.1 or WP_048839018.1

49. Pantothenate kinase, EC 2.7.1.33
   ATP + (R)-Pantothenate -> D-4'-Phosphopantothenate + ADP + H+  (cytosol)
   Genes: WP_048838836.1

50. Phosphopantothenate-cysteine ligase, EC 6.3.2.5
   D-4'-Phosphopantothenate + CTP + L-Cysteine -> N-((R)-4-Phosphopantothenoyl)-L-cysteine + CMP + H+ + Diphosphate  (cytosol)
   Genes: WP_048839218.1

51. Phosphopantothenoylcysteine decarboxylase, EC 4.1.1.36
   N-((R)-4-Phosphopantothenoyl)-L-cysteine + H+ -> CO2 + Pantetheine 4'-phosphate  (cytosol)
   Genes: WP_048839218.1

52. Pantetheine-phosphate adenylyltransferase, EC 2.7.7.3
   ATP + H+ + Pantetheine 4'-phosphate -> Dephospho-CoA + Diphosphate  (cytosol)
   Genes: WP_048837525.1

53. Dephospho-CoA kinase, EC 2.7.1.24
   ATP + Dephospho-CoA -> ADP + CoA + H+  (cytosol)
   Genes: WP_048838164.1

54. L-aspartate oxidase
   L-Aspartate + Ubiquinone-8 -> H+ + Iminoaspartate + Ubiquinol-8  (cytosol)

55. Quinolinate synthase, EC 2.5.1.72
   Dihydroxyacetone phosphate + Iminoaspartate -> 2 H2O + Phosphate + Quinolinate  (cytosol)
   Genes: WP_048839038.1

56. Nicotinate-nucleotide diphosphorylase (carboxylating), EC 2.4.2.19
   2 H+ + 5-Phospho-alpha-D-ribose 1-diphosphate + Quinolinate -> CO2 + Nicotinate D-ribonucleotide + Diphosphate  (cytosol)
   Genes: WP_048839039.1

57. Biotin synthase (ala-L producing)
   L-Cysteine + Dethiobiotin -> L-Alanine + Biotin + 2 H+  (cytosol)
   Genes: WP_048839287.1

58. Biotin synthase, EC 2.8.1.6
   Dethiobiotin + 2 Sulfur <-> Biotin + Hydrogen sulfide  (cytosol)

59. Biotin synthase, EC 2.8.1.6
   S-Adenosyl-L-methionine + Dethiobiotin + Sulfur -> Biotin + 5'-Deoxyadenosine + H+ + L-Methionine  (cytosol)
   Genes: WP_048839287.1

60. Cyclic pyranopterin monophosphate synthase, EC 4.1.99.18
   GTP + H2O -> Cyclic pyranopterin monophosphate + Diphosphate  (cytosol)

61. Molybdopterin synthase
   Cyclic pyranopterin monophosphate + Cu2+ + 2 MoaD Protein with thiocarboxylate -> 5 H+ + 2 MoaD Protein with carboxylate + Molybdopterin  (cytosol)
   Genes: WP_048839341.1 and WP_048839342.1

62. Molybdopterin synthase sulfurylase
   ATP + H+ + MoaD Protein with carboxylate -> MoaD Protein with bound AMP + Diphosphate  (cytosol)

63. MoaD sulfuration (nadh, assumed)
   IscS with bound sulfur + MoaD Protein with bound AMP + NADH -> AMP + IscS sulfur acceptor protein + MoaD Protein with thiocarboxylate + NAD+  (cytosol)
   Genes: WP_048838909.1 and WP_048839342.1

64. ISC Cysteine desulfuration
   L-Cysteine + IscS sulfur acceptor protein -> L-Alanine + IscS with bound sulfur  (cytosol)
   Genes: WP_048838909.1 or WP_048839130.1

65. Molybdopterin adenylyltransferase, EC 2.7.7.75
   ATP + H+ + Molybdopterin -> Adenylated molybdopterin + Diphosphate  (cytosol)
   Genes: WP_048838629.1

66. Bis-molybdenum cofactor synthase
   Molybdenum cofactor + Adenylated molybdopterin -> AMP + Bis-molybdenum cofactor + Cu2+  (cytosol)
   Genes: WP_048839335.1

67. Bis-molybdopterin guanine dinucleotide synthase (single GDP)
   Bis-molybdenum cofactor + GTP + H+ -> Bis-molybdopterin mono-guanine dinucleotide + Diphosphate  (cytosol)
   Genes: WP_048839119.1 or (WP_048839119.1 and WP_048839690.1)

68. Bis-molybdopterin guanine dinucleotide synthase
   Bis-molybdopterin mono-guanine dinucleotide + GTP + H+ -> Bis-molybdopterin guanine dinucleotide + Diphosphate  (cytosol)
   Genes: WP_048839119.1 or (WP_048839119.1 and WP_048839690.1)

69. Molybdenum cofactor synthase
   2 H+ + Molybdate + Adenylated molybdopterin -> AMP + Cu2+ + H2O + Molybdenum cofactor  (cytosol)
   Genes: WP_048839335.1

70. 3,4-Dihydroxy-2-butanone-4-phosphate synthase, EC 4.1.99.12
   D-Ribulose 5-phosphate -> 3,4-dihydroxy-2-butanone 4-phosphate + Formate + H+  (cytosol)
   Genes: WP_048838222.1

71. Riboflavin synthase, EC 2.5.1.78
   4-(1-D-Ribitylamino)-5-aminouracil + 3,4-dihydroxy-2-butanone 4-phosphate -> 6,7-Dimethyl-8-(1-D-ribityl)lumazine + 2 H2O + Phosphate  (cytosol)
   Genes: WP_048838221.1

72. Riboflavin synthase, EC 2.5.1.9
   2 6,7-Dimethyl-8-(1-D-ribityl)lumazine -> 4-(1-D-Ribitylamino)-5-aminouracil + Riboflavin  (cytosol)
   Genes: WP_048838221.1 or WP_048838223.1

73. Riboflavin kinase, EC 2.7.1.26
   ATP + Riboflavin -> ADP + FMN + H+  (cytosol)
   Genes: WP_048838316.1

74. FMN adenylyltransferase, EC 2.7.7.2
   ATP + FMN + H+ -> FAD + Diphosphate  (cytosol)
   Genes: WP_048838316.1

75. FMN reductase, EC 1.5.1.42
   FMN + H+ + NADH -> Reduced FMN + NAD+  (cytosol)
   Genes: WP_048837494.1

76. 1,4-dihydroxy-2-napthoyl-CoA synthase
   H+ + O-Succinylbenzoyl-CoA -> 1,4-dihydroxy-2-napthoyl-CoA + H2O  (cytosol)

77. 1,4-dihydroxy-2-napthoyl-CoA thioesterase
   1,4-dihydroxy-2-napthoyl-CoA + H2O -> CoA + 1,4-Dihydroxy-2-naphthoate + H+  (cytosol)
   Genes: WP_048838928.1

78. 1,4-dihydroxy-2-naphthoate octaprenyltransferase
   1,4-Dihydroxy-2-naphthoate + All-trans-Octaprenyl diphosphate -> 2-Demethylmenaquinone 8 + CO2 + H+ + Diphosphate  (cytosol)

79. S-adenosylmethione:2-demethylmenaquinone methyltransferase
   2-Demethylmenaquinone 8 + S-Adenosyl-L-methionine -> S-Adenosyl-L-homocysteine + H+ + Menaquinone 8  (cytosol)
   Genes: WP_048839219.1

80. 1-Deoxy-D-xylulose kinase, EC 2.7.1
   ATP + 1-deoxy-D-xylulose -> ADP + 1-deoxy-D-xylulose 5-phosphate + H+  (cytosol)

81. 1-deoxy-D-xylulose reductoisomerase, EC 1.1.1.267
   1-deoxy-D-xylulose 5-phosphate + H+ + NADPH -> 2-C-methyl-D-erythritol 4-phosphate + NADP+  (cytosol)
   Genes: WP_048838480.1

82. 2-C-methyl-D-erythritol 4-phosphate cytidylyltransferase, EC 2.7.7.60
   2-C-methyl-D-erythritol 4-phosphate + CTP + H+ -> 4-(cytidine 5'-diphospho)-2-C-methyl-D-erythritol + Diphosphate  (cytosol)

83. 4-(cytidine 5'-diphospho)-2-C-methyl-D-erythritol kinase, EC 2.7.1.148
   4-(cytidine 5'-diphospho)-2-C-methyl-D-erythritol + ATP -> 2-phospho-4-(cytidine 5'-diphospho)-2-C-methyl-D-erythritol + ADP + H+  (cytosol)
   Genes: WP_048838365.1

84. 2-C-methyl-D-erythritol 2,4-cyclodiphosphate synthase, EC 4.6.1.12
   2-phospho-4-(cytidine 5'-diphospho)-2-C-methyl-D-erythritol -> 2-C-methyl-D-erythritol 2,4-cyclodiphosphate + CMP  (cytosol)
   Genes: WP_048838856.1

85. 2C-methyl-D-erythritol 2,4 cyclodiphosphate dehydratase
   2-C-methyl-D-erythritol 2,4-cyclodiphosphate + NADH -> 1-hydroxy-2-methyl-2-(E)-butenyl 4-diphosphate + H2O + NAD+  (cytosol)
   Genes: WP_048837867.1 or WP_048839311.1

86. 1-hydroxy-2-methyl-2-(E)-butenyl 4-diphosphate reductase (dmpp), EC 1.17.1.2
   H+ + 1-hydroxy-2-methyl-2-(E)-butenyl 4-diphosphate + NADH -> Dimethylallyl diphosphate + H2O + NAD+  (cytosol)
   Genes: WP_048837662.1 or WP_048839020.1

87. Dimethylallyltranstransferase, EC 2.5.1.1
   Dimethylallyl diphosphate + Isopentenyl diphosphate -> Geranyl diphosphate + Diphosphate  (cytosol)
   Genes: WP_048839433.1 or WP_048839713.1

88. Geranyltranstransferase, EC 2.5.1.10
   Geranyl diphosphate + Isopentenyl diphosphate -> Farnesyl diphosphate + Diphosphate  (cytosol)
   Genes: WP_048839433.1 or WP_048839713.1 or WP_084597503.1

89. Octaprenyl pyrophosphate synthase, EC 2.5.1.90
   Farnesyl diphosphate + 5 Isopentenyl diphosphate -> All-trans-Octaprenyl diphosphate + 5 Diphosphate  (cytosol)
   Genes: WP_048839433.1

90. Undecaprenyl diphosphate synthase, EC 2.5.1, 2.5.1.31, 2.5.1.
   Farnesyl diphosphate + 8 Isopentenyl diphosphate -> 8 Diphosphate + Undecaprenyl diphosphate  (cytosol)
   Genes: WP_048838478.1

91. 1-hydroxy-2-methyl-2-(E)-butenyl 4-diphosphate reductase (ipdp), EC 1.17.1.2
   H+ + 1-hydroxy-2-methyl-2-(E)-butenyl 4-diphosphate + NADH -> H2O + Isopentenyl diphosphate + NAD+  (cytosol)
   Genes: WP_048837662.1 or WP_048839020.1

92. Thiazole phosphate synthesis
   ATP + L-Cysteine + 1-deoxy-D-xylulose 5-phosphate + L-Tyrosine -> 4-Methyl-5-(2-phosphoethyl)-thiazole + L-Alanine + AMP + CO2 + H+ + H2O + Diphosphate + 4-Hydroxy-benzyl alcohol  (cytosol)
   Genes: WP_048839210.1 or WP_048839330.1

93. Erythrose 4-phosphate dehydrogenase, EC 1.2.1.72
   D-Erythrose 4-phosphate + H2O + NAD+ <-> 4-Phospho-D-erythronate + 2 H+ + NADH  (cytosol)
   Genes: WP_048839004.1

94. Erythronate 4-phosphate (4per) dehydrogenase, EC 1.1.1.290
   4-Phospho-D-erythronate + NAD+ <-> H+ + NADH + 2-Oxo-3-hydroxy-4-phosphobutanoate  (cytosol)

95. GDP diphosphokinase, EC 2.7.6.5
   ATP + GDP -> AMP + H+ + Guanosine 3',5'-bis(diphosphate)  (cytosol)
   Genes: WP_048838575.1

96. Guanosine-3',5'-bis(diphosphate) 3'-diphosphatase, EC 3.1.7.2
   H2O + Guanosine 3',5'-bis(diphosphate) -> GDP + Diphosphate  (cytosol)
   Genes: WP_048838575.1 or WP_084597514.1

97. Glutathione hydralase (periplasmic), EC 3.4.19, 3.4.19.13
   Reduced glutathione + H2O -> Cys-Gly + L-Glutamate  (periplasm)
   Genes: WP_048837743.1 or WP_084597633.1

98. GTP cyclohydrolase I, EC 3.5.4.16
   GTP + H2O -> 2-Amino-4-hydroxy-6-(erythro-1,2,3-trihydroxypropyl)dihydropteridine triphosphate + Formate + H+  (cytosol)
   Genes: WP_048838626.1 or WP_048839073.1 or WP_048839563.1

99. Dihydroneopterin triphosphate pyrophosphatase, EC 3.6.1.67
   2-Amino-4-hydroxy-6-(erythro-1,2,3-trihydroxypropyl)dihydropteridine triphosphate + H2O -> Dihydroneopterin monophosphate + H+ + Diphosphate  (cytosol)
   Genes: WP_048838139.1 or WP_048838622.1 or WP_048838730.1 or WP_084597639.1

100. Dihydroneopterin monophosphate dephosphorylase, EC 3.6.1.-
   Dihydroneopterin monophosphate + H2O -> Dihydroneopterin + Phosphate  (cytosol)
   Genes: WP_048838139.1 or WP_084597639.1

101. Dihydroneopterin aldolase reversible, EC 4.1.2.25
   Dihydroneopterin <-> 6-hydroxymethyl dihydropterin + Glycolaldehyde  (cytosol)
   Genes: WP_048839016.1

102. 6-hydroxymethyl-dihydropterin pyrophosphokinase, EC 2.7.6.3
   6-hydroxymethyl dihydropterin + ATP -> 6-hydroxymethyl-dihydropterin pyrophosphate + AMP + H+  (cytosol)
   Genes: WP_084597567.1

103. GTP cyclohydrolase II (25drapp), EC 3.5.4.25
   GTP + 3 H2O -> 2,5-Diamino-6-(ribosylamino)-4-(3H)-pyrimidinone 5'-phosphate + Formate + 2 H+ + Diphosphate  (cytosol)
   Genes: WP_048838222.1

104. Diaminohydroxyphosphoribosylaminopryrimidine deaminase (25drapp), EC 3.5.4.26
   2,5-Diamino-6-(ribosylamino)-4-(3H)-pyrimidinone 5'-phosphate + H+ + H2O -> 5-Amino-6-(5'-phosphoribosylamino)uracil + Ammonium  (cytosol)
   Genes: WP_048838326.1

105. 5-amino-6-(5-phosphoribosylamino)uracil reductase, EC 1.1.1.193
   5-Amino-6-(5'-phosphoribosylamino)uracil + H+ + NADPH -> 5-Amino-6-(5'-phosphoribitylamino)uracil + NADP+  (cytosol)
   Genes: WP_048838326.1

106. Pyrimidine phosphatase, EC 3.1.3.-
   5-Amino-6-(5'-phosphoribitylamino)uracil + H2O -> 4-(1-D-Ribitylamino)-5-aminouracil + Phosphate  (cytosol)

107. GTP diphosphokinase, EC 2.7.6.5
   ATP + GTP -> AMP + Guanosine 3'-diphosphate 5'-triphosphate + H+  (cytosol)
   Genes: WP_048838575.1

108. Guanosine 3'-diphosphate 5'-triphosphate 3'-diphosphatase, EC 3.1.7.2
   Guanosine 3'-diphosphate 5'-triphosphate + H2O -> GTP + Diphosphate  (cytosol)
   Genes: WP_048838575.1 or WP_084597514.1

109. Hydroxymethylpyrimidine kinase (ATP), EC 2.7.1.49
   4-Amino-5-hydroxymethyl-2-methylpyrimidine + ATP -> 4-Amino-2-methyl-5-phosphomethylpyrimidine + ADP + H+  (cytosol)
   Genes: WP_048838919.1

110. Isochorismate synthase, EC 5.4.4.2
   Chorismate <-> Isochorismate  (cytosol)

111. Isochorismatase, EC 3.3.2.1
   H2O + Isochorismate -> 2,3-Dihydro-2,3-dihydroxybenzoate + Pyruvate  (cytosol)

112. 2,3-dihydro-2,3-dihydroxybenzoate dehydrogenase, EC 1.3.1.28
   2,3-Dihydro-2,3-dihydroxybenzoate + NAD+ <-> 2,3-Dihydroxybenzoate + H+ + NADH  (cytosol)
   Genes: WP_048839679.1

113. 2,3-dihydroxybenzoate adenylate synthase, EC 2.7.7.58
   2,3-Dihydroxybenzoate + ATP + H+ -> (2,3-Dihydroxybenzoyl)adenylate + Diphosphate  (cytosol)

114. Enterochelin synthase
   3 (2,3-Dihydroxybenzoyl)adenylate + 3 L-seryl-AMP -> 6 AMP + Enterochelin + 6 H+  (cytosol)

115. Lipoyl(octanoyl) transferase
   H+ + Octanoyl-ACP (n-C8:0ACP) -> Acyl carrier protein + Octanoate (protein bound)  (cytosol)
   Genes: WP_048839321.1

116. Lipoate synthase
   [4Fe-4S] iron-sulfur cluster + 2 S-Adenosyl-L-methionine + H+ + NAD+ + Octanoate (protein bound) -> [2Fe-2S] iron-sulfur cluster + 2 5'-Deoxyadenosine + 2 Fe2+ + Lipoate (protein bound) + 2 L-Methionine + NADH  (cytosol)
   Genes: WP_048839239.1

117. Biotin synthase
   [2Fe-2S] iron-sulfur cluster + S-Adenosyl-L-methionine + Dethiobiotin -> [2Fe-1S] desulfurated iron-sulfur cluster + Biotin + 5'-Deoxyadenosine + H+ + L-Methionine  (cytosol)
   Genes: WP_048839287.1

118. SUF [2Fe-2S] regeneration
   [2Fe-1S] desulfurated iron-sulfur cluster + ATP + H2O + SufBCD scaffold complex + SufSE with bound sulfur -> ADP + 5 H+ + Phosphate + SufBCD with bound [2Fe-2S] cluster + SufSE sulfur acceptor complex  (cytosol)
   Genes: WP_048838809.1 and WP_048838810.1 and WP_048838811.1 and WP_048838812.1 and WP_048839395.1

119. SUF [2Fe-2S] Synthesis II
   ATP + FADH2 + 2 Fe2+ + H2O + SufBCD with bound [2Fe-2S] cluster + 2 SufSE with bound sulfur -> ADP + FAD + 7 H+ + Phosphate + SufBCD with two bound [2Fe-2S] clusters + 2 SufSE sulfur acceptor complex  (cytosol)

120. SUF [4Fe-4S] Reduction
   FADH2 + 2 H+ + SufBCD with two bound [2Fe-2S] clusters -> FAD + SufBCD with bound [4Fe-4S] cluster  (cytosol)
   Genes: WP_048838809.1 and WP_048838810.1 and WP_048838811.1

121. SUF [4Fe-4S] Transfer
   4 H+ + SufBCD with bound [4Fe-4S] cluster -> [4Fe-4S] iron-sulfur cluster + SufBCD scaffold complex  (cytosol)

122. SUF Cysteine desulfuration
   L-Cysteine + SufSE sulfur acceptor complex -> L-Alanine + SufSE with bound sulfur  (cytosol)
   Genes: WP_048838812.1 and WP_048839395.1

123. 3-methyl-2-oxobutanoate hydroxymethyltransferase, EC 2.1.2.11
   3-Methyl-2-oxobutanoate + H2O + 5,10-Methylenetetrahydrofolate -> 2-Dehydropantoate + 5,6,7,8-Tetrahydrofolate  (cytosol)
   Genes: WP_048838031.1

124. 2-dehydropantoate 2-reductase, EC 1.1.1.169
   2-Dehydropantoate + H+ + NADPH -> NADP+ + (R)-Pantoate  (cytosol)
   Genes: WP_048838729.1

125. NAD diphosphatase, EC 3.6.1.9
   H2O + NAD+ -> AMP + 2 H+ + NMN  (cytosol)
   Genes: WP_048838004.1

126. Nicotinamide-nucleotide adenylyltransferase, EC 2.7.7.18
   ATP + H+ + NMN -> NAD+ + Diphosphate  (cytosol)

127. NMN nucleosidase, EC 3.2.2.14
   H2O + NMN -> H+ + Nicotinamide + Alpha-D-Ribose 5-phosphate  (cytosol)

128. Nicotinamidase, EC 3.5.1.19
   H2O + Nicotinamide -> Nicotinate + Ammonium  (cytosol)
   Genes: WP_048839456.1

129. NAD kinase, EC 2.7.1.23
   ATP + NAD+ -> ADP + H+ + NADP+  (cytosol)
   Genes: WP_048837668.1

130. Ribosylnicotinamide kinase, EC 2.7.1.22
   ATP + N Ribosylnicotinamide C11H15N2O5 -> ADP + H+ + NMN  (cytosol)
   Genes: WP_084597527.1

131. (L-seryl)adenylate synthase
   ATP + H+ + L-Serine <-> Diphosphate + L-seryl-AMP  (cytosol)
   Genes: WP_084597663.1

Genes: WP_048837766.1, WP_048838398.1, WP_048838799.1, WP_084597642.1, WP_048837972.1, WP_048839231.1, WP_048839550.1, WP_048837860.1, WP_048839219.1, WP_048837889.1, WP_048838326.1, WP_048839324.1, WP_048839335.1, WP_048839119.1, WP_048839690.1, WP_048839287.1, WP_048838365.1, WP_048838236.1, WP_048838387.1, WP_048838882.1, WP_048838222.1, WP_048839679.1, WP_048838920.1, WP_084597607.1, WP_048838928.1, WP_048839016.1, WP_048839433.1, WP_048839713.1, WP_048837662.1, WP_048839020.1, WP_048838139.1, WP_084597639.1, WP_048838622.1, WP_048838730.1, WP_048838164.1, WP_048838729.1, WP_048838480.1, WP_048839004.1, WP_048837210.1, WP_048839684.1, WP_048839182.1, WP_048838316.1, WP_048837494.1, WP_048838575.1, WP_084597514.1, WP_048837995.1, WP_048838345.1, WP_084597503.1, WP_048839060.1, WP_048837743.1, WP_084597633.1, WP_048838792.1, WP_048838626.1, WP_048839073.1, WP_048839563.1, WP_048838795.1, WP_048838919.1, WP_084597567.1, WP_048838909.1, WP_048839130.1, WP_048839321.1, WP_048839239.1, WP_048837867.1, WP_048839311.1, WP_048838856.1, WP_048839342.1, WP_048838031.1, WP_048838629.1, WP_048839341.1, WP_048838004.1, WP_048837668.1, WP_048839456.1, WP_048839039.1, WP_048837963.1, WP_048839018.1, WP_048838874.1, WP_048839295.1, WP_048837439.1, WP_048837440.1, WP_048838836.1, WP_048837983.1, WP_048839218.1, WP_048838976.1, WP_048837525.1, WP_048839038.1, WP_048838221.1, WP_048838223.1, WP_084597527.1, WP_048838809.1, WP_048838810.1, WP_048838811.1, WP_048838812.1, WP_048839395.1, WP_084597663.1, WP_025829447.1, WP_048837128.1, WP_048839210.1, WP_048839330.1, WP_048839514.1, WP_048839329.1, WP_048838478.1, WP_048838978.1